Butanoate metabolism in Paraburkholderia sediminicola LMG 24238
Subsystem of AGORA2 Paraburkholderia sediminicola LMG 24238, a genome-scale metabolic model of Paraburkholderia sediminicola LMG 24238, version 2.01. It holds 10 reactions and 25 genes.
Reactions are grouped by the subsystem they have in other AGORA2 strains.

- (R)-3-((R)-3-Hydroxybutanoyloxy)butanoate + H2O <-> 2 (R)-3-hydroxybutyrate + H+ in the cytoplasm. R-3-R-3-Hydroxybutanoyloxy-butanoate hydroxybutanoylhydrolase, encoded by BLT79_RS04535.
- (R)-3-hydroxybutyrate + NAD+ <-> Acetoacetate + H+ + NADH in the cytoplasm. (R)-3-Hydroxybutanoate:NAD+ oxidoreductase (EC 1.1.1.30), encoded by BLT79_RS20360 or BLT79_RS32890 or BLT79_RS04225 or BLT79_RS21125 or BLT79_RS25390.
- H+ + trans-Hex-2-enoyl-CoA + NADH <-> Hexanoyl-CoA (n-C6:0CoA) + NAD+ in the cytoplasm. acyl-CoA dehydrogenase (hexanoyl-CoA) (EC 1.3.8.1), encoded by BLT79_RS16865.
- (R)-Acetoin + CoA + NAD+ <-> Acetaldehyde + Acetyl-CoA + H+ + NADH in the cytoplasm. acetoin dehydrogenase complex (EC 2.3.1.190), encoded by BLT79_RS09430 and BLT79_RS09440 and BLT79_RS09435 and unknown gene.
- Hydroxymethylglutaryl-CoA -> Acetoacetate + Acetyl-CoA in the cytoplasm. Hydroxymethylglutaryl-CoA lyase (EC 4.1.3.4), encoded by BLT79_RS29760 or BLT79_RS15790 or BLT79_RS12745.
- D-Malate + NAD+ -> CO2 + NADH + Pyruvate in the cytoplasm. malate decarboxylating oxidoreductase (decarboxylating) (EC 1.1.1.83), encoded by (BLT79_RS23500 or BLT79_RS20795 or BLT79_RS20450) and (BLT79_RS20450 or BLT79_RS20795 or BLT79_RS23500).
- Acetoacetyl-CoA + H+ + NADPH -> (S)-3-hydroxybutanoyl-CoA(4-) + NADP+ in the cytoplasm. acetoacetyl-CoA reductase reversible, encoded by BLT79_RS17890 or BLT79_RS04610.
- (S)-3-hydroxybutanoyl-CoA(4-) <-> (R)-3-hydroxybutanoyl-CoA(4-) in the cytoplasm. (S)-3-Hydroxybutanoyl-coa[c] 3-epimerase (EC 5.1.2.3), encoded by BLT79_RS20300 or BLT79_RS01500.
- crotonoyl-CoA(4-) + H+ + NADH <-> Butanoyl-CoA + NAD+ in the cytoplasm. acyl-CoA dehydrogenase (butanoyl-CoA) (EC 1.3.8.1), encoded by BLT79_RS16865 or BLT79_RS16440 or BLT79_RS17160 or BLT79_RS17435 or BLT79_RS27140 or BLT79_RS15145.
- Butanoyl-CoA + FAD -> crotonoyl-CoA(4-) + FADH2 in the cytoplasm. acyl-CoA dehydrogenase (butanoyl-CoA), encoded by BLT79_RS16865.